GMP biosynthesis via salvage pathway in Photobacterium lipolyticum

Class: Purine metabolism. Proteins placed by automatic annotation (unreviewed entries).

Sub-pathway: GMP from guanine
Step 1 of 1: hypoxanthine phosphoribosyltransferase (EC 2.4.2.8); xanthine phosphoribosyltransferase (EC 2.4.2.22). Genes: gpt (C9I89_02845, A0A2T3N5D5)
  IMP + diphosphate = hypoxanthine + 5-phospho-alpha-D-ribose 1-diphosphate [RHEA:17973]
  GMP + diphosphate = guanine + 5-phospho-alpha-D-ribose 1-diphosphate [RHEA:25424]
  XMP + diphosphate = xanthine + 5-phospho-alpha-D-ribose 1-diphosphate [RHEA:10800]

Not placed at a step:
Member: inosine kinase (EC 2.7.1.73). Genes: gsk (C9I89_01945, A0A2T3N4Z0)
  inosine + ATP = IMP + ADP + H(+) [RHEA:21140]
  guanosine + ATP = GMP + ADP + H(+) [RHEA:27710]
Member: inosine kinase (EC 2.7.1.73). Genes: gsk (C9I89_06730, A0A2T3N1M2)
  guanosine + ATP = GMP + ADP + H(+) [RHEA:27710]
  inosine + ATP = IMP + ADP + H(+) [RHEA:21140]
